A KEGG organism pathway
Organism: Syntrophobacter fumaroxidans (Prokaryotes > Bacteria > Thermodesulfobacteriota > Syntrophobacter)
Genes are placed on KEGG's reference pathway by orthology. The organism may not use every step.

Reaction sequence 1 (genes listed for only part of it)
Step 1: D-Galactose => alpha-D-Galactose. Reaction R10619. No gene is listed for this step.
Step 2: alpha-D-Galactose => alpha-D-Galactose 1-phosphate. Reaction R01092. No gene is listed for this step.
Step 3: alpha-D-Galactose 1-phosphate + UDP-glucose <=> UDP-alpha-D-galactose + D-Glucose 1-phosphate. UDP-glucose + alpha-D-Galactose 1-phosphate <=> D-Glucose 1-phosphate + UDP-alpha-D-galactose (R00955, EC 2.7.7.12). Catalysed by UDPglucose--hexose-1-phosphate uridylyltransferase: Sfum_1834, Sfum_4029.
Step 4: UDP-alpha-D-galactose <=> UDP-glucose. UDP-glucose <=> UDP-alpha-D-galactose (R00291, EC 5.1.3.2). Catalysed by UDP-glucose 4-epimerase: Sfum_0803, Sfum_2190.

Further reactions
D-Tagatose 6-phosphate <=> D-Tagatose 1,6-bisphosphate. D-Tagatose 6-phosphate + ATP <=> D-Tagatose 1,6-bisphosphate + ADP (R03236, EC 2.7.1.11). Catalysed by 6-phosphofructokinase 1: Sfum_2958; ATP-dependent phosphofructokinase / diphosphate-dependent phosphofructokinase: Sfum_3671.
D-Tagatose 6-phosphate <=> D-Tagatose 1,6-bisphosphate. CTP + D-Tagatose 6-phosphate <=> CDP + D-Tagatose 1,6-bisphosphate (R03237, EC 2.7.1.11). Catalysed by 6-phosphofructokinase 1: Sfum_2958.
D-Tagatose 6-phosphate <=> D-Tagatose 1,6-bisphosphate. UTP + D-Tagatose 6-phosphate <=> UDP + D-Tagatose 1,6-bisphosphate (R03238, EC 2.7.1.11). Catalysed by 6-phosphofructokinase 1: Sfum_2958.
D-Tagatose 6-phosphate <=> D-Tagatose 1,6-bisphosphate. ITP + D-Tagatose 6-phosphate <=> IDP + D-Tagatose 1,6-bisphosphate (R03239, EC 2.7.1.11). Catalysed by 6-phosphofructokinase 1: Sfum_2958.
alpha-D-Glucose <=> alpha-D-Glucose 6-phosphate. ATP + alpha-D-Glucose <=> ADP + alpha-D-Glucose 6-phosphate (R01786, EC 2.7.1.2). Catalysed by glucokinase: Sfum_1913, Sfum_1953.
D-Glucose 1-phosphate <=> alpha-D-Glucose 6-phosphate (R00959, EC 5.4.2.2). Catalysed by phosphoglucomutase: Sfum_0744; phosphomannomutase / phosphoglucomutase: Sfum_0481.

This pathway is Galactose metabolism - Syntrophobacter fumaroxidans.
KEGG pathway sfu00052
Class: Metabolism > Carbohydrate metabolism
